Organism: Rattus norvegicus

Ligands in cell-cell communication lists:
1. Dsc1: listed by ConnectomeDB2025; inferred from the human pair; PMID 27298358
2. Dsc2: listed by ConnectomeDB2025; inferred from the human pair; PMID 27298358
3. Dsc3: listed by ConnectomeDB2025; inferred from the human pair; PMID 27298358

Receptor: Dsg1